5-phospho-alpha-D-ribose 1-diphosphate biosynthesis in Corynebacterium variabile

Class: Metabolic intermediate biosynthesis. Proteins placed by automatic annotation (unreviewed entries).

Sub-pathway: 5-phospho-alpha-D-ribose 1-diphosphate from D-ribose 5-phosphate (route I)
Step 1 of 1: ribose-phosphate diphosphokinase (EC 2.7.6.1). Genes: prs (CVAR292_01264, A0A0X2NM87)
  D-ribose 5-phosphate + ATP = 5-phospho-alpha-D-ribose 1-diphosphate + AMP + H(+) [RHEA:15609]
